1,6-anhydro-N-acetylmuramate degradation in Herbaspirillum aquaticum

Class: Amino-sugar metabolism. Proteins placed by automatic annotation (unreviewed entries).

Member: anhydro-N-acetylmuramic acid kinase (EC 2.7.1.170). Genes: anmK (CEJ45_17055, A0A225SQU8)
  1,6-anhydro-N-acetyl-beta-muramate + ATP + H2O = N-acetyl-D-muramate 6-phosphate + ADP + H(+) [RHEA:24952]
